One subsystem of Poxalicum (Penicillium-GEMs), a genome-scale metabolic model of Penicillium oxalicum: 5 reactions and 5 genes.
The model file names no subsystems; reactions are grouped by the subsystem or pathway that their identifiers have in BiGG, VMH, KEGG or MetaCyc, so a group may be only a fragment of its pathway.

1. no name ENZRXN-23806
   2-aminoisobutyrate + ATP (ATP_CCO-CYTOSOL) + a holo-[acyl-carrier protein] -> a 2-aminoisobutanoyl-[acp] + AMP + diphosphate
   Genes: 1066

2. no name ENZRXN-23805
   a 2-aminoisobutanoyl-[acp] + ATP (ATP_CCO-CYTOSOL) + fumiquinazoline F-indoline-3'-ol + H2O -> fumiquinazoline F-indoline-3'-ol-2'-2-aminoisobutanoyl-[acp] + AMP + 3 H+ (PROTON_CCO-CYTOSOL) + diphosphate
   Genes: 1066

3. no name ENZRXN-23813
   NADPH + 15,15-dimethyl-2-epi-fumiquinazoline A + H+ (PROTON_CCO-CYTOSOL) + oxygen (OXYGEN-MOLECULE_CCO-CYTOSOL) -> ammonia (AMMONIA_CCO-CYTOSOL) + (2R)-3-[(9S, 9aR)-9-hydroxy-2,2-dimethyl-3-oxo-1H, 2H, 3H, 9H, 9aH-imidazolidino[1,2-a] indol-9-yl]-2-(2-acetyl-4-oxo-3,4-dihydroquinazolin-3-yl) propanoate + NADP+
   Genes: 6027 or 9714

4. no name ENZRXN-23816
   H+ (PROTON_CCO-CYTOSOL) + NADPH + tryptoquialanone -> NADP+ + tryptoquialanol
   Genes: 1906

5. no name ENZRXN-23804
   2 H+ (PROTON_CCO-CYTOSOL) + fumiquinazoline F + NAD(P)H + oxygen (OXYGEN-MOLECULE_CCO-CYTOSOL) -> NAD(P)+ + fumiquinazoline F-indoline-3'-ol + H2O
   Genes: 1063

Genes: 1066, 6027, 9714, 1906, 1063

Subsystem: tryptoquialanine biosynthesis